A KEGG organism pathway
Organism: Chryseobacterium gotjawalense (Prokaryotes > Bacteria > Bacteroidota > Chryseobacterium)
The steps and any description are KEGG's general ones. This genome's genes are matched to them by orthology.

## Reactions
* Homogentisate => 4-Maleylacetoacetate. Homogentisate + Oxygen <=> 4-Maleylacetoacetate (R02519, EC 1.13.11.5). Catalysed by homogentisate 1,2-dioxygenase: QGN23_07460.
* 4-Fumarylacetoacetate => Fumarate + Acetoacetate. Acetoacetate + Fumarate <=> 4-Fumarylacetoacetate + H2O (R01364, EC 3.7.1.2). Catalysed by fumarylacetoacetase: fahA (QGN23_07485).

Name of this pathway: Styrene degradation - Chryseobacterium gotjawalense
KEGG pathway chrc00643
Class: Metabolism > Xenobiotics biodegradation and metabolism
